Gap-filling DNA repair synthesis and ligation in TC-NER

Organism: Rattus norvegicus
Source: Reactome R-RNO-6782210

Inferred computationally, by protein orthology, from the curated human pathway; names of forms and residue numbers follow that pathway's proteins.

PMID: 19279666, 26131740, 22127868, 20227374

Parent pathway: Transcription-Coupled Nucleotide Excision Repair (TC-NER)

Steps in order:

Reaction 1: Repair DNA synthesis of ~27-30 bases long patch by POLD, POLE or POLK in TC-NER
Equation: TC-NER post-incision complex:incised DNA without lesion:trimmed nascent mRNA:PCNA:(PCNA:POLD,POLE),(MonoUb:K164-PCNA:POLK):RPA:RFC + dNTP => PPi + TC-NER post-incision complex:SSB-dsDNA:trimmed nascent mRNA: (PCNA:POLD,POLE), (MonoUb:K164-PCNA:POLK):RPA:RFC
Takes place in: nucleoplasm
Enzyme or catalyst: TC-NER post-incision complex:incised DNA without lesion:trimmed nascent mRNA:PCNA:(PCNA:POLD,POLE),(MonoUb:K164-PCNA:POLK):RPA:RFC, DNA-directed DNA polymerase activity (active unit: POLD,POLE) (EC 2.7.7.7)
Where:
  TC-NER post-incision complex:incised DNA without lesion:trimmed nascent mRNA:PCNA:(PCNA:POLD,POLE),(MonoUb:K164-PCNA:POLK):RPA:RFC = complex of XAB2 complex, incised DNA without lesion:trimmed nascent mRNA, ERCC8:DDB1:CUL4:RBX1, Ubiquitinated RNA Polymerase II holoenzyme complex (hyperphosphorylated), (PCNA:POLD,POLE), (MonoUb:K164-PCNA:POLK):RPA:RFC, TCEA1, UVSSA:USP7, ERCC6, TFIIH
  XAB2 complex = complex of XAB2, ZNF830 (Zfp830), PRPF19, ISY1, A3KNA0, PPIE
  ERCC8:DDB1:CUL4:RBX1 = complex of CUL4, Ghost homologue of ERCC8, RBX1, DDB1
  CUL4 = any of F7FNG5, CUL4B
  Ubiquitinated RNA Polymerase II holoenzyme complex (hyperphosphorylated) = complex of POLR2E, POLR2B, POLR2I, M0RBH0, POLR2J, POLR2H, Ubiquitin, Ghost homologue of POLR2K, POLR2C, A0A8I6A2X2, POLR2G, phospho-Polr2a {O-phospho-L-serine at 1843, O-phospho-L-serine at 1847, ubiquitinylated lysine, O-phospho-L-serine at 1850, O-phospho-L-serine at 1857, O-phospho-L-serine at 1861, O-phospho-L-serine at 1864, O-phospho-L-serine at 1868, O-phospho-L-serine at 1871, O-phospho-L-serine at 1875, O-phospho-L-serine at 1878, O-phospho-L-serine at 1882, O-phospho-L-serine at 1889, O-phospho-L-serine at 1892, O-phospho-L-serine at 1896, O-phospho-L-serine at 1899, O-phospho-L-serine at 1906, O-phospho-L-serine at 1910, O-phospho-L-serine at 1913, O-phospho-L-serine at 1917, O-phospho-L-serine at 1920, O-phospho-L-serine at 1924, O-phospho-L-serine at 1927, O-phospho-L-serine at 1931, O-phospho-L-serine at 1934}, POLR2F
  Ubiquitin = any of Uba52(1-76), Ubc(1-76), UBB(1-76), Rps27a(1-76)
  (PCNA:POLD,POLE), (MonoUb:K164-PCNA:POLK):RPA:RFC = complex of RFC Heteropentamer, (PCNA:POLD,POLE),(MonoUb:K164-PCNA:POLK), RPA heterotrimer
  RFC Heteropentamer = complex of RFC5, RFC1, RFC3, RFC4, RFC2
  (PCNA:POLD,POLE),(MonoUb:K164-PCNA:POLK) = any of PCNA:POLD,POLE, MonoUb:K164-PCNA homotrimer:POLK
  PCNA:POLD,POLE = complex of POLD,POLE, PCNA homotrimer
  POLD,POLE = any of DNA Polymerase delta tetramer, DNA polymerase epsilon
  DNA Polymerase delta tetramer = complex of POLD3, POLD4, POLD1, POLD2
  DNA polymerase epsilon = complex of POLE, POLE3, POLE4, POLE2
  PCNA homotrimer = complex of 3 PCNA
  MonoUb:K164-PCNA homotrimer:POLK = complex of POLK, MonoUb:K164-PCNA homotrimer
  MonoUb:K164-PCNA homotrimer = complex of 2 PCNA, MonoUb:K164-PCNA
  MonoUb:K164-PCNA = complex of MonoUb-K164-PCNA, Ubiquitin
  MonoUb-K164-PCNA: with ubiquitinylated lysine at 164
  RPA heterotrimer = complex of RPA1, RPA3, RPA2
  UVSSA:USP7 = complex of USP7, UVSSA
  TFIIH = complex of CAK, GTF2H3, Ghost homologue of GTF2H4, ERCC3, GTF2H5, ERCC2, GTF2H1, GTF2H2
  CAK = complex of MNAT1, CDK7, CCNH
  dNTP = 2'-deoxyribonucleoside triphosphate
  TC-NER post-incision complex:SSB-dsDNA:trimmed nascent mRNA: (PCNA:POLD,POLE), (MonoUb:K164-PCNA:POLK):RPA:RFC = complex of XAB2 complex, SSB-dsDNA:trimmed nascent mRNA, ERCC8:DDB1:CUL4:RBX1, Ubiquitinated RNA Polymerase II holoenzyme complex (hyperphosphorylated), (PCNA:POLD,POLE), (MonoUb:K164-PCNA:POLK):RPA:RFC, TCEA1, UVSSA:USP7, ERCC6, TFIIH
PMID: 19279666, 9875289, 21282463, 20227374
Follows, from another pathway: 3' incision by ERCC5 (XPG) in TC-NER (in Dual incision in TC-NER)
Next: step 2

Reaction 2: Ligation of newly synthesized repair patch to incised DNA in TC-NER
Equation: TC-NER post-incision complex:SSB-dsDNA:trimmed nascent mRNA: (PCNA:POLD,POLE), (MonoUb:K164-PCNA:POLK):RPA:RFC => (PCNA:POLD,POLE), (MonoUb:K164-PCNA:POLK):RPA:RFC + TC-NER post-incision complex:dsDNA with transcription bubble
Takes place in: nucleoplasm
Enzyme or catalyst: LIG1,LIG3:XRCC1, DNA ligase activity (EC 6.5.1)
Where:
  TC-NER post-incision complex:dsDNA with transcription bubble = complex of XAB2 complex, ERCC8:DDB1:CUL4:RBX1, Ubiquitinated RNA Polymerase II holoenzyme complex (hyperphosphorylated), TCEA1, UVSSA:USP7, dsDNA with transcription bubble, ERCC6, TFIIH
  LIG1,LIG3:XRCC1 = any of LIG1, LIG3:XRCC1
  LIG3:XRCC1 = complex of XRCC1, LIG3
PMID: 26131740, 22127868

Genes (59): A0A8I6A2X2, A3KNA0, Ccnh, Cdk7, Cul4b, Ddb1, Ercc2, Ercc3, Ercc6, F7FNG5, Gtf2h1, Gtf2h2, Gtf2h3, Gtf2h5, Isy1, Lig1, Lig3, M0RBH0, Mnat1, Pcna, Pold1, Pold2, Pold3, Pold4, Pole, Pole2, Pole3, Pole4, Polk, Polr2a, Polr2b, Polr2c, Polr2e, Polr2f, Polr2g, Polr2h, Polr2i, Polr2j, Ppie, Prpf19, Rbx1, Rfc1, Rfc2, Rfc3, Rfc4, Rfc5, Rpa1, Rpa2, Rpa3, Rps27a, Tcea1, Uba52, Ubb, Ubc, Usp7, Uvssa, Xab2, Xrcc1, Zfp830